Pathway: Glycerophospholipid metabolism - Owenweeksia hongkongensis
KEGG pathway oho00564
Organism: Owenweeksia hongkongensis (Prokaryotes > Bacteria > Bacteroidota > Owenweeksia)
Projected from a reference pathway through KEGG orthologs, so not all of it need apply to this organism.
Class: Metabolism > Lipid metabolism

Phosphatidylethanolamine (PE) biosynthesis, PA => PS => PE (module M00093, complete in this genome)
1) Phosphatidate => CDP-diacylglycerol. CTP + Phosphatidate <=> Diphosphate + CDP-diacylglycerol (R01799, EC 2.7.7.41). Catalysed by phosphatidate cytidylyltransferase: Oweho_1569.
2) CDP-diacylglycerol => Phosphatidylserine. CDP-diacylglycerol + L-Serine <=> CMP + Phosphatidylserine (R01800, EC 2.7.8.8). Catalysed by CDP-diacylglycerol---serine O-phosphatidyltransferase: Oweho_1634.
3) Phosphatidylserine => Phosphatidylethanolamine. Phosphatidylserine <=> Phosphatidylethanolamine + CO2 (R02055, EC 4.1.1.65). Catalysed by phosphatidylserine decarboxylase: Oweho_1570.

Further reactions
- 1,2-Diacyl-sn-glycerol => Phosphatidate. ATP + 1,2-Diacyl-sn-glycerol <=> ADP + Phosphatidate (R02240, EC 2.7.1.107). Catalysed by diacylglycerol kinase (ATP): Oweho_0095.
- sn-Glycero-3-phosphocholine => sn-Glycerol 3-phosphate + Choline. sn-Glycero-3-phosphocholine + H2O <=> Choline + sn-Glycerol 3-phosphate (R01030, EC 3.1.4.46). Catalysed by glycerophosphoryl diester phosphodiesterase: Oweho_1790.
- sn-Glycerol 3-phosphate <=> Glycerone phosphate. sn-Glycerol 3-phosphate + NAD+ <=> Glycerone phosphate + NADH + H+ (R00842, EC 1.1.1.94). Catalysed by glycerol-3-phosphate dehydrogenase (NAD(P)+): Oweho_2548.
- 1-Acyl-sn-glycerol 3-phosphate => Phosphatidate. Phosphatidate + CoA <=> 1-Acyl-sn-glycerol 3-phosphate + Acyl-CoA (R02241, EC 2.3.1.51). Catalysed by 1-acyl-sn-glycerol-3-phosphate acyltransferase: Oweho_0170, Oweho_0336, Oweho_2184.
- sn-Glycerol 3-phosphate <=> Glycerone phosphate. sn-Glycerol 3-phosphate + NADP+ <=> Glycerone phosphate + NADPH + H+ (R00844, EC 1.1.1.94). Catalysed by glycerol-3-phosphate dehydrogenase (NAD(P)+): Oweho_2548.
- sn-Glycerol 3-phosphate => 1-Acyl-sn-glycerol 3-phosphate. Acyl phosphate + sn-Glycerol 3-phosphate <=> 1-Acyl-sn-glycerol 3-phosphate + Orthophosphate (R12241, EC 2.3.1.275). Catalysed by acyl phosphate:glycerol-3-phosphate acyltransferase: Oweho_1307.
- sn-Glycero-3-phosphoethanolamine => Ethanolamine + sn-Glycerol 3-phosphate. sn-Glycero-3-phosphoethanolamine + H2O <=> Ethanolamine + sn-Glycerol 3-phosphate (R01470, EC 3.1.4.46). Catalysed by glycerophosphoryl diester phosphodiesterase: Oweho_1790.

Modules complete in this genome
- Phosphatidylethanolamine (PE) biosynthesis, PA => PS => PE (M00093)
